Pathway: RNA polymerase - Neisseria lactamica
KEGG pathway nla03020
Organism: Neisseria lactamica (Prokaryotes > Bacteria > Betaproteobacteria > Neisseria)
Genes are placed on KEGG's reference pathway by orthology. The organism may not use every step.
Class: Genetic Information Processing > Transcription

## Genes
* rpoB (NLA_0700): DNA-directed RNA polymerase beta chain [K03043; EC 2.7.7.6]
* rpoC (NLA_0710): DNA-directed RNA polymerase beta' chain [K03046; EC 2.7.7.6]
* rpoA (NLA_1100): DNA-directed RNA polymerase alpha chain [K03040; EC 2.7.7.6]
* rpoZ (NLA_6230): DNA-directed RNA polymerase omega chain [K03060; EC 2.7.7.6]
